Tetrahydrofolate interconversion in Odocoileus virginianus

Class: One-carbon metabolism. Proteins placed by automatic annotation (unreviewed entries).

Member: glycine hydroxymethyltransferase (EC 2.1.2.1). Genes: SHMT2 (A0A6J0WA84), SHMT1 (A0A6J0Z9A2)
  (6R)-5,10-methylene-5,6,7,8-tetrahydrofolate + glycine + H2O = (6S)-5,6,7,8-tetrahydrofolate + L-serine [RHEA:15481]
Member: methylenetetrahydrofolate reductase (NADPH) (EC 1.5.1.53); methylenetetrahydrofolate reductase [NAD(P)H] (EC 1.5.1.20). Genes: MTHFR (A0A6J0XKW7)
  (6S)-5-methyl-5,6,7,8-tetrahydrofolate + NADP(+) = (6R)-5,10-methylene-5,6,7,8-tetrahydrofolate + NADPH + H(+) [RHEA:19817]
Member: methenyltetrahydrofolate cyclohydrolase (EC 3.5.4.9); formate--tetrahydrofolate ligase (EC 6.3.4.3). Genes: MTHFD1 (A0A6J0WAP3)
  (6R)-5,10-methenyltetrahydrofolate + H2O = (6R)-10-formyltetrahydrofolate + H(+) [RHEA:23700]
  (6S)-5,6,7,8-tetrahydrofolate + formate + ATP = (6R)-10-formyltetrahydrofolate + ADP + phosphate [RHEA:20221]
Other members. Genes: MTHFD1L (A0A6J0XRF2)
